AHNAK
Organism: Homo sapiens
Evidence: text mining, prediction, high-throughput screens or automatic expansion of pathway diagrams; not curated as such by hand
Identifier: Q09666
Protein name: Neuroblast differentiation-associated protein AHNAK

Text-mined or predicted regulation:
1. CDK2 (Cyclin-dependent kinase 2) acts on AHNAK [NetworKIN; PMID 17570479]
2. CSNK1E (Casein kinase I isoform epsilon) acts on AHNAK [NetworKIN; PMID 17570479]
3. GSK3B (Glycogen synthase kinase-3 beta) acts on AHNAK [NetworKIN; PMID 17570479]
4. MAPK8 (Mitogen-activated protein kinase 8) acts on AHNAK [NetworKIN; PMID 17570479]
5. PRKACB (cAMP-dependent protein kinase catalytic subunit beta) acts on AHNAK [NetworKIN; PMID 17570479]
6. PRKCB (Protein kinase C beta type) acts on AHNAK [NetworKIN; PMID 17570479]
7. RPS6KA3 (Ribosomal protein S6 kinase alpha-3) acts on AHNAK [NetworKIN; PMID 17570479]
8. SGK1 (Serine/threonine-protein kinase Sgk1) acts on AHNAK [NetworKIN; PMID 17570479]
9. MYC (Myc proto-oncogene protein) regulates transcription of AHNAK [HTRIdb, ReMap, DoRothEA confidence D; PMID 18414489]
10. Transcription factors without a cited paper, each regulates transcription of AHNAK: ARID3A, ATF2, ATF3, ATF7, BHLHE40, CREB1, CREB3L1, CREM, CUX1, E2F6, E2F7, ELF1, ELF3, ESR2, FOSL1, FOSL2, FOXA2, FOXM1, FOXP2, GFI1B, GRHL2, HNF4G, IKZF1, IRF1, IRF2, JUN, JUNB, JUND, KDM5B, KLF4, KLF5, KLF6, MAF, MAFF, MAX, MAZ, MBD1, MBD3, MNT, MYB, MYCN, MYNN, NEUROD1, NFE2, NFE2L2, NFKB1, NFKB2, NFYA, NR1H2, NR2F1, NR2F2, NR2F6, NRF1, PAX5, PBX2, PKNOX1, PPARG, PROX1, RARA, RELA, RELB, REST, SMAD1, SMAD3, SNAI2, SOX13, SOX6, SOX9, SPIB, SREBF2, SRF, STAT3, TBP, TBX21, TCF12, TCF7, TCF7L2, TEAD4, TERF1, TFAP4, TFDP1, TGIF2, TP53, TP63, TWIST1, VDR, YY1, ZBED1, ZBTB33, ZBTB7A, ZHX1, ZKSCAN1, ZNF175, ZNF207, ZNF24, ZNF384, ZNF639, ZNF750 [ReMap, DoRothEA confidence D]; CEBPA, CTCF, E2F1, E2F4, EPAS1, ESR1, FOXP1, GATA2, SOX2, ZNF263 [PAZAR, DoRothEA confidence D]; EBF1, EP300, SMARCB1, SMARCC1, SPI1 [ENCODE-proximal]; EGR1, ETS1, GATA3, HNF4A, PRDM14, STAT1 [PAZAR, ReMap, DoRothEA confidence B]; FOS [ENCODE-proximal, PAZAR, ReMap, DoRothEA confidence B]; FOXA1 [ENCODE-proximal, PAZAR, DoRothEA confidence D]; KLF1 [HOCOMOCO, ReMap, DoRothEA confidence C]; MITF [ARACNe-GTEx, PAZAR, DoRothEA confidence D]; MXI1, PGR, RXRA, SP1, TEAD1, ZEB1 [ARACNe-GTEx, ReMap, DoRothEA confidence C]; NR3C1, RFX5 [ENCODE-proximal, ReMap, DoRothEA confidence D]; TFAP2C [HOCOMOCO, JASPAR, PAZAR, ReMap, DoRothEA confidence B]